A KEGG organism pathway
Organism: Bacteroides parvus (Prokaryotes > Bacteria > Bacteroidota > Bacteroides)
Derived from the reference map by orthology, which does not show that the pathway is active here.

[Interactions and regulation (reference wiring, genes placed by orthology)]
- beta-Lactam antibiotics inhibits JXR92_012675 [mrcA], mrdA, JXR92_002520 [ftsI]/JXR92_016115 [ftsI] and the complex of JXR92_003985 [acrB] group (JXR92_003985 [acrB], JXR92_004930 [acrB], JXR92_006210 [acrB], JXR92_006800 [acrB], JXR92_010015 [acrB]) + JXR92_003990 [acrA] group (JXR92_003990 [acrA], JXR92_004935 [acrA], JXR92_006205 [acrA], JXR92_006805 [acrA], JXR92_010010 [acrA]) + JXR92_000815 [tolC] group (JXR92_000815 [tolC], JXR92_001505 [tolC], JXR92_001780 [tolC], JXR92_006200 [tolC], JXR92_006795 [tolC], JXR92_008820 [tolC], JXR92_009615 [tolC], JXR92_010665 [tolC], JXR92_012295 [tolC], JXR92_013220 [tolC], JXR92_003980 [oprM], JXR92_004925 [oprM], JXR92_010020 [oprM]).
- beta-Lactam antibiotics indirectly activates JXR92_002205 [ampG]/JXR92_008090 [ampG].
- beta-Lactam antibiotics activates JXR92_000855 [blaR1]/JXR92_007585 [blaR1].
- JXR92_000855 [blaR1]/JXR92_007585 [blaR1] inhibits JXR92_000850 [blaI]/JXR92_007575 [blaI].

[Genes]
- JXR92_002205: MFS transporter [K08218]
- JXR92_008090: MFS transporter [K08218]
- JXR92_000855: TonB family protein [K02172]
- JXR92_007585: TonB family protein [K02172]
- JXR92_000850: BlaI/MecI/CopY family transcriptional regulator [K02171]
- JXR92_007575: BlaI/MecI/CopY family transcriptional regulator [K02171]
- JXR92_013340: CblA family class
- JXR92_003990: efflux RND transporter periplasmic adaptor subunit [K03585]
- JXR92_004935: efflux RND transporter periplasmic adaptor subunit [K03585]
- JXR92_006205: efflux RND transporter periplasmic adaptor subunit [K03585]
- JXR92_006805: efflux RND transporter periplasmic adaptor subunit [K03585]
- JXR92_010010: efflux RND transporter periplasmic adaptor subunit [K03585]
- JXR92_003985: efflux RND transporter permease subunit [K18138]
- JXR92_004930: efflux RND transporter permease subunit [K18138]
- JXR92_006210: efflux RND transporter permease subunit [K18138]
- JXR92_006800: efflux RND transporter permease subunit [K18138]
- JXR92_010015: multidrug efflux RND transporter permease subunit [K18138]
- JXR92_003980: TolC family protein [K18139]
- JXR92_004925: TolC family protein [K18139]
- JXR92_010020: efflux transporter outer membrane subunit [K18139]
- JXR92_000815: TolC family protein [K12340]
- JXR92_001505: TolC family protein [K12340]
- JXR92_001780: TolC family protein [K12340]
- JXR92_006200: TolC family protein [K12340]
- JXR92_006795: TolC family protein [K12340]
- JXR92_008820: TolC family protein [K12340]
- JXR92_009615: TolC family protein [K12340]
- JXR92_010665: TolC family protein [K12340]
- JXR92_012295: TolC family protein [K12340]
- JXR92_013220: TolC family protein [K12340]
- JXR92_012675: transglycosylase domain-containing protein [K05366; EC 2.4.99.28, 3.4.16.4]
- mrdA (JXR92_006470): penicillin-binding protein 2 [K05515; EC 3.4.16.4]
- JXR92_002520: transpeptidase family protein [K03587; EC 3.4.16.4]
- JXR92_016115: penicillin-binding protein [K03587; EC 3.4.16.4]

Name of this pathway: beta-Lactam resistance - Bacteroides parvus
KEGG pathway bhum01501
Class: Human Diseases > Drug resistance: antimicrobial

[Modules complete in this genome]
- beta-Lactam resistance, Bla system (M00627)
